Organism: Erythrobacter sanguineus. Proteins placed by automatic annotation (unreviewed entries).

Sub-pathway: CoA from (R)-pantothenate
Step 1 of 5: pantothenate kinase (EC 2.7.1.33). Genes: coaX (SAMN02745193_01021, A0A1M7S5M6)
  (R)-pantothenate + ATP = (R)-4'-phosphopantothenate + ADP + H(+) [RHEA:16373]
Step 3 of 5: phosphopantothenoylcysteine decarboxylase (EC 4.1.1.36); phosphopantothenate--cysteine ligase (CTP) (EC 6.3.2.5). Genes: coaBC (SAMN02745193_01596, A0A1M7SFL3)
  N-[(R)-4-phosphopantothenoyl]-L-cysteine + H(+) = (R)-4'-phosphopantetheine + CO2 [RHEA:16793]
  (R)-4'-phosphopantothenate + L-cysteine + CTP = N-[(R)-4-phosphopantothenoyl]-L-cysteine + CMP + diphosphate + H(+) [RHEA:19397]
Step 4 of 5: pantetheine-phosphate adenylyltransferase (EC 2.7.7.3). Genes: coaD (SAMN02745193_00304, A0A1M7RSL4)
  (R)-4'-phosphopantetheine + ATP + H(+) = 3'-dephospho-CoA + diphosphate [RHEA:19801]
Step 5 of 5: dephospho-CoA kinase (EC 2.7.1.24). Genes: coaE (SAMN02745193_02385, A0A1M7SUF7)
  3'-dephospho-CoA + ATP = ADP + CoA + H(+) [RHEA:18245]

Pathway: coenzyme A biosynthesis (cofactor biosynthesis) in Erythrobacter sanguineus.
